One subsystem of Gut microbiome atlas model msp_1032, a genome-scale metabolic model of unclassified Clostridiales 6 (metagenomic species pangenome msp_1032): 9 reactions.
The model file names no subsystems; reactions are grouped by the subsystem or pathway that their identifiers have in BiGG, VMH, KEGG or MetaCyc, so a group may be only a fragment of its pathway.

reaction | equation | compartment | EC | gene rule | PMID
5'-deoxy-5-fluorocytidine aminohydrolase | NH3 + Doxifluridine => H2O + H+ + 5'-Deoxy-5-fluorocytidine | cytosol | 3.5.4.5 | - | -
alpha-fluoro-beta-ureidopropionic acid amidohydrolase | H2O + 2 H+ + 2-Fluoro-3-ureidopropionic acid => CO2 + NH3 + alpha-Fluoro-beta-alanine | cytosol | 3.5.1.6 | - | -
ATP:5-fluorouridine 5'-phosphotransferase | ATP + 5-Fluorouridine <=> ADP + 5-Fluorouridine monophosphate | cytosol | 2.7.1.48 | - | -
ATP:5-fluorodeoxyuridine 5'-phosphotransferase | ATP + Floxuridine => ADP + 5-Fluorodeoxyuridine monophosphate | cytosol | 2.7.1.21 | - | -
6-thioinosine 5'-monophosphate:diphosphate | PRPP + Mercaptopurine <=> PPi + 6-Thioinosine 5'-monophosphate | cytosol | 2.4.2.8 | - | -
6-thioinosine 5'-monophosphate:NAD+ oxidoreductase | H2O + NAD + 6-Thioinosine 5'-monophosphate <=> NADH + H+ + 6-Thioxanthine 5'-monophosphate | cytosol | 1.1.1.205 | - | -
6-methylthiopurine 5'-monophosphate ribonucleotide:diphosphate | PRPP + 6-Methylmercaptopurine => PPi + 6-Methylthioinosine-5'-monophosphate | cytosol | 2.4.2.8 | - | -
6-thioguanosine monophosphate:diphosphate | PRPP + Thioguanine <=> PPi + 6-Thioguanosine monophosphate | cytosol | 2.4.2.8 | - | -
6-thioxanthine 5'-monophosphate:L-glutamine amido-ligase | PPi + AMP + L-Glutamate + H+ + 6-Thioguanosine monophosphate => H2O + ATP + L-Glutamine + 6-Thioxanthine 5'-monophosphate | cytosol | 6.3.5.2 | - | -

Subsystem: Drug metabolism - other enzymes